MapMan bin: Protein biosynthesis > mRNA quality control > Exon Junction complex (EJC) > core components > component CASC3
Species: Punica granatum
Database: MapMan bin assignment (PLAZA 5.0)
Identifier: 17.3.1.1.4
Parent bin: Protein biosynthesis > mRNA quality control > Exon Junction complex (EJC) > core components

Genes assigned to this bin (1):
- PGR102G1309
